Carbohydrate-active enzymes of one genome, by CAZy family (locus or protein name [GenBank protein]).
Glycoside Hydrolases (GH) in 39 proteins; GlycosylTransferases (GT) in 51 proteins; Carbohydrate Esterases (CE) in 19 proteins; Carbohydrate-Binding Modules (CBM) in 5 proteins

GH3
  EGM60_18845 [AZB39782.1]
  EGM60_19155 [AZB39838.1]
GH5
  EGM60_01200 [AZB36719.1]
  EGM60_10030 [AZB38258.1]
GH6
  EGM60_01175 [AZB36715.1]
GH13
  EGM60_08025 [AZB37910.1]
  EGM60_18360 (TreS) [AZB39692.1]
  EGM60_12455 [AZB38675.1]
  EGM60_06375 (TreY) [AZB37618.1]
GH15
  EGM60_11330 [AZB38477.1]
  EGM60_06980 [AZB37721.1]
GH16
  EGM60_22465 [AZB40414.1]
  EGM60_08415 [AZB37978.1]
GH38
  EGM60_20750 [AZB40122.1]
GH57
  EGM60_15860 [AZB39258.1]
GH65
  EGM60_18165 [AZB39656.1]
GH76
  EGM60_22150 [AZB40364.1]
GH77
  EGM60_07585 (MalQ) [AZB37829.1]
GH92
  EGM60_20995 [AZB40162.1]
GH172
  EGM60_01500 [AZB36768.1]
GH176
  EGM60_04095 [AZB37229.1]
GH178
  EGM60_08435 [AZB37981.1]
GH183
  EGM60_04145 [AZB40565.1]
  EGM60_01330 [AZB36742.1]
  EGM60_01195 [AZB36718.1]
GHnc
  EGM60_08125 [AZB37928.1]
  EGM60_11615 [AZB38527.1]
  EGM60_13095 [AZB38787.1]
  EGM60_02785 [AZB36989.1]
  EGM60_03940 [AZB37201.1]
  EGM60_15575 [AZB39208.1]
  EGM60_19725 [AZB39931.1]
  EGM60_04905 [AZB40576.1]
  EGM60_11960 [AZB38584.1]
  EGM60_08450 [AZB37984.1]
GT1
  EGM60_14825 [AZB39079.1]
  EGM60_08485 [AZB37991.1]
  EGM60_04740 (fragment) [AZB37341.1]
  EGM60_16430 [AZB39355.1]
  EGM60_22695 [AZB40456.1]
  EGM60_04735 (fragment) [AZB37340.1]
  EGM60_14720 [AZB39061.1]
GT2
  EGM60_16865 [AZB39429.1]
  EGM60_00805 [AZB36655.1]
  EGM60_21230 [AZB40199.1]
  EGM60_16880 [AZB39432.1]
  EGM60_09160 [AZB38108.1]
  EGM60_17575 (fragment) [AZB40773.1]
  EGM60_00950 [AZB36682.1]
  EGM60_02015 [AZB36854.1]
  EGM60_20570 (MftF) [AZB40087.1]
GT4
  EGM60_13160 (GlgA) [AZB40694.1]
  EGM60_21535 (MshA) [AZB40251.1]
  EGM60_04710 [AZB37336.1]
  EGM60_09800 [AZB38217.1]
  EGM60_04750 [AZB37343.1]
  EGM60_16860 [AZB39428.1]
  EGM60_15865 [AZB39259.1]
  EGM60_13925 [AZB38927.1]
  EGM60_08445 [AZB37983.1]
  EGM60_19035 [AZB39815.1]
  EGM60_21135 [AZB40183.1]
  EGM60_10420 [AZB38324.1]
  EGM60_16775 [AZB40759.1]
  EGM60_04090 [AZB37228.1]
GT9
  EGM60_16905 [AZB39436.1]
GT20
  EGM60_02715 [AZB36978.1]
GT28
  EGM60_09655 (MurG) [AZB38189.1]
GT35
  EGM60_12450 [AZB38674.1]
GT39
  EGM60_04655 [AZB37325.1]
GT51
  EGM60_00060 [AZB36526.1]
  EGM60_01795 [AZB36819.1]
GT53
  EGM60_00885 [AZB36670.1]
  EGM60_00910 [AZB36675.1]
  EGM60_00890 [AZB36671.1]
GT81
  EGM60_13185 [AZB38801.1]
GT83
  EGM60_22460 [AZB40413.1]
  EGM60_06735 [AZB37682.1]
GT85
  EGM60_00915 [AZB36676.1]
GT87
  EGM60_13470 [AZB38845.1]
  EGM60_09765 [AZB38211.1]
GT89
  EGM60_00820 [AZB36658.1]
GT119
  EGM60_09660 (FtsW) [AZB38190.1]
  EGM60_22770 [AZB40471.1]
GTnc
  EGM60_04745 [AZB37342.1]
  EGM60_16855 [AZB39427.1]
CE1
  EGM60_00825 [AZB36659.1]
  EGM60_18375 [AZB39695.1]
  EGM60_00830 [AZB40516.1]
  EGM60_08135 [AZB37930.1]
CE4
  EGM60_13845 [AZB38912.1]
CE5
  EGM60_20160 [AZB40009.1]
  EGM60_08425 [AZB40627.1]
  EGM60_08515 [AZB37996.1]
  EGM60_20165 [AZB40010.1]
  EGM60_01470 [AZB36764.1]
  EGM60_07465 [AZB37807.1]
  EGM60_17830 [AZB40776.1]
  EGM60_10290 [AZB38300.1]
  EGM60_11800 [AZB38556.1]
  EGM60_18185 [AZB39659.1]
CE9
  EGM60_17945 [AZB39616.1]
  EGM60_17950 (fragment) [AZB40780.1]
CE14
  EGM60_05125 (McA) [AZB37404.1]
  EGM60_13415 [AZB40703.1]
CBM2
  EGM60_08660 [AZB38024.1]
CBM48+GH13
  EGM60_06380 (GlgX) [AZB37619.1]
  EGM60_12460 (GlgB) [AZB38676.1]
  EGM60_16950 (GlgX) [AZB39445.1]
  EGM60_06370 (TreZ) [AZB37617.1]

The entry described above is Mycobacterium avium subsp. paratuberculosis MAPK_JJ1/13.